A KEGG organism pathway
Organism: Phycodurus eques (leafy seadragon) (Eukaryotes > Animals > Fishes > other Teleostei)
The steps and any description are KEGG's general ones. This genome's genes are matched to them by orthology.

Interactions and regulation (reference wiring, genes placed by orthology)
casp3a/casp3b activates xkr9 group (xkr9, xkr6a, xkr4, xkr6b, 133401637 [XKR4_6_7], 133414187 [XKR4_6_7]).
casp3a/casp3b inhibits atp8a2 group (atp8a2, atp8a1, atp11b, atp11c, atp11a, 133411108 [ATP11]).
xkr9 group binds bsg.
xkr9 group changes state to Phosphatidylserine.
Phosphatidylserine binds mfge8b/133399172 [MFGE8], gas6, pros1, adgrb1a/133395513 [ADGRB1] and stab1.
mfge8b/133399172 [MFGE8] binds itgav.
itgav binds itgb5/133414776 [ITGB3]/133417755 [ITGB3].
itgb5/133414776 [ITGB3]/133417755 [ITGB3] binds ptk2aa/133401786 [PTK2].
ptk2aa/133401786 [PTK2] phosphorylates bcar1.
bcar1 binds crk/crkl/133416205 [CRK].
crk/crkl/133416205 [CRK] activates dock1 by binding.
dock1 activates rac1a/133414370 [RAC1].
rac1a/133414370 [RAC1] activates abca7 group (abca7, 133397726 [ABCA1], 133403856 [ABCA1], 133407458 [ABCA1]).
gas6 binds mertka, 133405411 [AXL] and tyro3.
mertka indirectly activates mapk1/mapk3.
mapk1/mapk3 indirectly induces expression of ptgs2b and atp2a2a group (atp2a2a, atp2a2b, atp2a1, atp2a3, atp2a1l).
ptgs2b indirectly activates Prostaglandin E2.
Prostaglandin E2 activates ptger2a group (ptger2a, ptger4a, ptger4c, ptger4b, 133406074 [PTGER4]).
ptger2a group indirectly activates creb1b/133403339 [CREB1].
creb1b/133403339 [CREB1] induces expression of tgfb1a.
atp2a2a group indirectly inhibits camk2b1 group (camk2b1, camk2d2, camk2g2, camk2b2, camk2a, 133417907 [CAMK2]).
camk2b1 group phosphorylates mapk11 group (mapk11, mapk13, mapk12a, mapk14a, mapk14b, 133397038 [P38], zgc:171775).
mapk11 group phosphorylates mapkapk2a.
mapkapk2a changes state to alox5a/133409389 [ALOX5] (phosphorylation).
133405411 [AXL] binds elmo1.
elmo1 binds dock1.
tyro3 binds elmo1.
pros1 binds mertka and tyro3.
adgrb1a/133395513 [ADGRB1] binds elmo1.
stab1 binds 133404739 [GULP1]/133411046 [GULP1].
133404739 [GULP1]/133411046 [GULP1] activates rac1a/133414370 [RAC1].
atp8a2 group binds cdc50c/tmem30b/133413081 [TMEM30].
atp8a2 group changes state to Phosphatidylserine.
ATP binds p2ry12/133405352 [P2RY2]/133404803 [P2RY6].
UTP binds p2ry12/133405352 [P2RY2]/133404803 [P2RY6].
Sphingosine 1-phosphate binds s1pr1.
s1pr1 activates nfatc2a group (nfatc2a, nfatc1, nfatc3a, nfatc4, 133409042 [NFATC2], 133401997 [NFATC1]).
nfatc2a group induces expression of hif1al group (hif1al, hif1aa, arnt, 133418081 [HIF1A]).
hif1al group induces expression of epoa.
epoa binds epor.
epor activates jak2b/jak2a.
jak2b/jak2a phosphorylates mapk1/mapk3.
mapk1/mapk3 activates cebpb.
cebpb induces expression of pparg.
pparg binds rxrbb/rxraa.
pparg induces expression of mertka, gas6, mfge8b/133399172 [MFGE8] and cd36.
thbs1b/133412608 [THBS1] binds cd36.
cd36 indirectly activates map2k1/map2k2a.
map2k1/map2k2a phosphorylates mapk1/mapk3.
ano6 group (ano6, ano3, ano5b, ano5a, ano7, 133402399 [ANO9]) changes state to Phosphatidylserine.
calr/133405922 [CALR]/133411278 [CALR] binds lrp1ab/133408569 [LRP1].
lrp1ab/133408569 [LRP1] binds 133404739 [GULP1]/133411046 [GULP1].
pecam1b binds pecam1b.
pecam1b activates ptpn6.
adam17a group (adam17a, adam17b, adam10a, adam9b, 133402433 [ADAM10], si:ch1073-396h14.1, 133399623 [ADAM9]) inhibits mertka.
megf11/megf10/133395806 [MEGF10_11] binds 133404739 [GULP1]/133411046 [GULP1].
scarf1 binds 133404739 [GULP1]/133411046 [GULP1].
rab5ab group (rab5ab, rab5b, rab5c, 133395641 [RAB5A], 133418155 [RAB5C]) binds tgfbrap1 group (tgfbrap1, vps8, vps11, vps16, vps18, vps33a).
S-Adenosyl-L-methionine activates dnmt3ab/dnmt3aa.
dnmt3ab/dnmt3aa indirectly inhibits dusp16 group (dusp16, dusp2, dusp8a, dusp5, dusp7, dusp4, 133409272 [DUSP2S], si:ch211-195b15.8).
dusp16 group inhibits mapk1/mapk3.
NAD+ activates sirt1.
sirt1 activates 133411942 [PBX1].
133411942 [PBX1] induces expression of il10.
slc66a1/133405186 [PQLC2] changes state to L-Arginine.
vps11 group (vps11, vps16, vps18, vps33a, vps39, vps41) binds rab7a/133408934 [RAB7A].
lipf activates nr1h3 and ppardb/pparg.
nr1h3 induces expression of abca7 group and tgfb1a.
pla2g15 activates ppardb/pparg.

Genes
uqcrfs1 (133402726): cytochrome b-c1 complex subunit Rieske, mitochondrial [K00411; EC 7.1.1.8]
133409389: polyunsaturated fatty acid 5-lipoxygenase-like [K00461; EC 1.13.11.34]
alox5a (133409390): polyunsaturated fatty acid 5-lipoxygenase [K00461; EC 1.13.11.34]
lipf (133417540): gastric triacylglycerol lipase [K01052; EC 3.1.1.13]
133405528: caspase-1-A-like [K01370; EC 3.4.22.36]
arg2 (133412722): arginase-2, mitochondrial [K01476; EC 3.5.3.1]
arg1 (133417664): arginase-1 isoform X1 [K01476; EC 3.5.3.1]
odc1 (133412994): ornithine decarboxylase [K01581; EC 4.1.1.17]
casp3a (133403901): caspase-3a [K02187; EC 3.4.22.56]
casp3b (133407620): caspase-3b isoform X1 [K02187; EC 3.4.22.56]
133403656: pannexin-1-like [K03443]
133404986: pannexin-1-like [K03443]
pros1 (133399076): protein S [K03908]
ptger2a (133406106): prostaglandin E receptor 2 [K04259]
ptger4a (133399923): prostaglandin E receptor 4 [K04261]
133406074: prostaglandin E receptor 4 [K04261]
ptger4c (133411562): prostaglandin E receptor 4 [K04261]
ptger4b (133414073): prostaglandin E receptor 4 [K04261]
133405352: P2Y purinoceptor 2 [K04269]
133404803: P2Y purinoceptor 6 [K04272]
s1pr1 (133406283): sphingosine 1-phosphate receptor 1 [K04288]
p2ry12 (133405476): P2Y purinoceptor 12 [K04298]
map2k1 (133402354): dual specificity mitogen-activated protein kinase kinase 1 [K04368; EC 2.7.12.2]
map2k2a (133406476): dual specificity mitogen-activated protein kinase kinase 2a [K04369; EC 2.7.12.2]
mapk1 (133400250): mitogen-activated protein kinase 1 [K04371; EC 2.7.11.24]
mapk3 (133414520): mitogen-activated protein kinase 3 [K04371; EC 2.7.11.24]
133414370: ras-related C3 botulinum toxin substrate 1-like [K04392]
rac1a (133417648): ras-related C3 botulinum toxin substrate 1 [K04392]
133413648: caspase-7-like isoform X1 [K04397; EC 3.4.22.60]
casp7 (133417576): caspase-7 [K04397; EC 3.4.22.60]
crk (133405417): adapter molecule crk [K04438]
crkl (133413836): crk-like protein [K04438]
133416205: adapter molecule crk-like [K04438]
mapk11 (133397036): mitogen-activated protein kinase 11 [K04441; EC 2.7.11.24]
133397038: mitogen-activated protein kinase 12-like [K04441; EC 2.7.11.24]
mapk13 (133399854): mitogen-activated protein kinase 13 isoform X1 [K04441; EC 2.7.11.24]
mapk12a (133402715): mitogen-activated protein kinase 12 isoform X1 [K04441; EC 2.7.11.24]
zgc:171775 (133404768): STKc_p38 domain-containing protein [K04441; EC 2.7.11.24]
mapk14a (133407143): mitogen-activated protein kinase 14A isoform X1 [K04441; EC 2.7.11.24]
mapk14b (133408660): LOW QUALITY PROTEIN: mitogen-activated protein kinase 14B [K04441; EC 2.7.11.24]
mapkapk2a (133408756): MAP kinase-activated protein kinase 2 isoform X1 [K04443; EC 2.7.11.1]
nfatc1 (133395438): nuclear factor of activated T-cells, cytoplasmic 1 [K04446]
133401997: nuclear factor of activated T-cells, cytoplasmic 1-like isoform X1 [K04446]
jak2b (133400100): tyrosine-protein kinase JAK2 [K04447; EC 2.7.10.2]
jak2a (133413321): tyrosine-protein kinase JAK2a isoform X1 [K04447; EC 2.7.10.2]
dusp16 (133397056): dual specificity protein phosphatase 16 [K04459; EC 3.1.3.16, 3.1.3.48]
dusp2 (133399949): dual specificity protein phosphatase 2 [K04459; EC 3.1.3.16, 3.1.3.48]
dusp8a (133403011): dual specificity protein phosphatase 8 isoform X1 [K04459; EC 3.1.3.16, 3.1.3.48]
dusp5 (133403584): dual specificity protein phosphatase 5 [K04459; EC 3.1.3.16, 3.1.3.48]
dusp7 (133409114): dual specificity protein phosphatase 7 [K04459; EC 3.1.3.16, 3.1.3.48]
133409272: dual specificity protein phosphatase 7-like [K04459; EC 3.1.3.16, 3.1.3.48]
dusp4 (133414172): dual specificity protein phosphatase 4 [K04459; EC 3.1.3.16, 3.1.3.48]
si:ch211-195b15.8 (133415161): dual specificity protein phosphatase 8 [K04459; EC 3.1.3.16, 3.1.3.48]
ppardb (133411183): peroxisome proliferator-activated receptor delta b isoform X1 [K04504]
camk2b1 (133400165): calcium/calmodulin-dependent protein kinase (CaM kinase) II beta 1 isoform X1 [K04515; EC 2.7.11.17]
camk2d2 (133403800): calcium/calmodulin-dependent protein kinase type II delta 2 chain isoform X1 [K04515; EC 2.7.11.17]
camk2g2 (133410203): calcium/calmodulin-dependent protein kinase type II subunit gamma isoform X1 [K04515; EC 2.7.11.17]
camk2b2 (133413439): calcium/calmodulin-dependent protein kinase type II subunit beta isoform X1 [K04515; EC 2.7.11.17]
camk2a (133416464): calcium/calmodulin-dependent protein kinase type II subunit alpha isoform X1 [K04515; EC 2.7.11.17]
133417907: calcium/calmodulin-dependent protein kinase type II subunit gamma-like isoform X1 [K04515; EC 2.7.11.17]
lrp1ab (133402126): low-density lipoprotein receptor-related protein 1 isoform X1 [K04550]
133408569: LOW QUALITY PROTEIN: low-density lipoprotein receptor-related protein 1-like [K04550]
133395513: adhesion G protein-coupled receptor B1-like [K04596]
adgrb1a (133401094): adhesion G protein-coupled receptor B1 isoform X1 [K04596]
sphk2 (133401494): sphingosine kinase 2 isoform X1 [K04718; EC 2.7.1.91]
133404333: sphingosine kinase 1-like [K04718; EC 2.7.1.91]
133414499: sphingosine kinase 1-like isoform X1 [K04718; EC 2.7.1.91]
epor (133415436): erythropoietin receptor isoform X1 [K05079]
133405411: tyrosine-protein kinase receptor UFO [K05115; EC 2.7.10.1]
tyro3 (133412694): tyrosine-protein kinase receptor TYRO3 isoform X1 [K05116; EC 2.7.10.1]
mertka (133409951): tyrosine-protein kinase Mer [K05117; EC 2.7.10.1]
epoa (133397745): erythropoietin isoform X1 [K05437]
il10 (133408596): interleukin-10 [K05443]
gas6 (133399077): growth arrest-specific 6 [K05464]
133397726: phospholipid-transporting ATPase ABCA1-like [K05641]
133403856: phospholipid-transporting ATPase ABCA1-like [K05641]
abca7 (133405852): phospholipid-transporting ATPase ABCA1 isoform X1 [K05641]
133407458: phospholipid-transporting ATPase ABCA1-like [K05641]
ptpn6 (133401418): tyrosine-protein phosphatase non-receptor type 6 [K05697; EC 3.1.3.48]
ptk2aa (133396003): protein tyrosine kinase 2aa isoform X1 [K05725; EC 2.7.10.2]
133401786: focal adhesion kinase 1-like isoform X1 [K05725; EC 2.7.10.2]
bcar1 (133402900): breast cancer anti-estrogen resistance protein 1 isoform X1 [K05726]
atp2a2a (133400354): sarcoplasmic/endoplasmic reticulum calcium ATPase 2 isoform X1 [K05853; EC 7.2.2.10]
atp2a2b (133413352): sarcoplasmic/endoplasmic reticulum calcium ATPase 2b [K05853; EC 7.2.2.10]
atp2a1 (133414881): sarcoplasmic/endoplasmic reticulum calcium ATPase 1 isoform X1 [K05853; EC 7.2.2.10]
atp2a3 (133416508): sarcoplasmic/endoplasmic reticulum calcium ATPase 1 isoform X1 [K05853; EC 7.2.2.10]
atp2a1l (133418197): ATPase sarcoplasmic/endoplasmic reticulum Ca2+ transporting 1, like [K05853; EC 7.2.2.10]
133403339: LOW QUALITY PROTEIN: cyclic AMP-responsive element-binding protein 1-like [K05870]
creb1b (133411078): cyclic AMP-responsive element-binding protein 1b [K05870]
adam17a (133412516): disintegrin and metalloproteinase domain-containing protein 17a isoform X1 [K06059; EC 3.4.24.86]
adam17b (133417292): disintegrin and metalloproteinase domain-containing protein 17 isoform X1 [K06059; EC 3.4.24.86]
pla2g15 (133403047): group XV phospholipase A2 [K06129; EC 3.1.1.5]
cd36 (133396909): platelet glycoprotein 4 isoform X1 [K06259]
pecam1b (133404042): platelet/endothelial cell adhesion molecule [K06471]
itgav (133410278): integrin alpha-V isoform X1 [K06487]
133414776: integrin beta-3-like [K06493]
133417755: integrin beta-3-like isoform X1 [K06493]
bsg (133405995): basigin isoform X1 [K06535]
itgb5 (133410479): integrin beta-5 [K06588]
adam10a (133399245): disintegrin and metalloproteinase domain-containing protein 10 [K06704; EC 3.4.24.81]
133402433: disintegrin and metalloproteinase domain-containing protein 10-like [K06704; EC 3.4.24.81]
si:ch1073-396h14.1 (133406220): disintegrin and metalloproteinase domain-containing protein 10 isoform X1 [K06704; EC 3.4.24.81]
133399623: disintegrin and metalloproteinase domain-containing protein 9 [K06834; EC 3.4.24.-]
adam9b (133418077): disintegrin and metalloproteinase domain-containing protein 9 [K06834; EC 3.4.24.-]
ptpn11b (133399887): tyrosine-protein phosphatase non-receptor type 11b isoform X1 [K07293; EC 3.1.3.48]
ptpn11a (133413442): tyrosine-protein phosphatase non-receptor type 11 isoform X1 [K07293; EC 3.1.3.48]
133408282: solute carrier family 2, facilitated glucose transporter member 1-like isoform X1 [K07299]
slc2a1b (133409341): solute carrier family 2, facilitated glucose transporter member 1 [K07299]
slc2a1c (133412394): solute carrier family 2, facilitated glucose transporter member 1 isoform X1 [K07299]
133400236: ras-related protein Rab-14-like isoform X1 [K07881]
rab14l (133414255): RAB14, member RAS oncogene family, like [K07881]
133395641: ras-related protein Rab-5A-like [K07887]
rab5ab (133401588): RAB5A, member RAS oncogene family, b [K07887]
rab5b (133410773): ras-related protein Rab-5B [K07888]
rab5c (133414671): ras-related protein Rab-5C isoform X1 [K07889]
133418155: ras-related protein Rab-5C-like [K07889]
rab7a (133408287): ras-related protein Rab-7a [K07897; EC 3.6.5.2]
133408934: ras-related protein rab7-like [K07897; EC 3.6.5.2]
133405922: calreticulin-like [K08057]
calr (133406474): calreticulin [K08057]
133411278: calreticulin-like [K08057]
133400684: monocarboxylate transporter 1-like [K08179]
slc16a1a (133408790): monocarboxylate transporter 1a [K08179]
hif1al (133404683): hypoxia inducible factor 1 subunit alpha, like isoform X1 [K08268]
hif1aa (133412714): hypoxia inducible factor 1 subunit alpha a [K08268]
133418081: LOW QUALITY PROTEIN: endothelial PAS domain-containing protein 1-like [K08268]
si:dkey-165a24.9 (133397841): G protein-coupled receptor 132 [K08426]
rxrbb (133401768): retinoic acid receptor RXR-beta-B isoform X1 [K08524]
rxraa (133413613): retinoic acid receptor RXR-alpha-A isoform X1 [K08524]
pparg (133408284): peroxisome proliferator-activated receptor gamma isoform X1 [K08530]
nr1h3 (133399122): oxysterols receptor LXR-alpha [K08536]
cpt1ab (133402643): carnitine O-palmitoyltransferase 1, liver isoform isoform X1 [K08765; EC 2.3.1.21]
cpt1b (133403111): carnitine O-palmitoyltransferase 1, muscle isoform isoform X1 [K08765; EC 2.3.1.21]
cpt1a2b (133414403): carnitine O-palmitoyltransferase 1, liver isoform isoform X1 [K08765; EC 2.3.1.21]
133417726: carnitine O-palmitoyltransferase 1, liver isoform-like isoform X1 [K08765; EC 2.3.1.21]
arnt (133401339): aryl hydrocarbon receptor nuclear translocator isoform X1 [K09097]
133411942: pre-B-cell leukemia transcription factor 1 isoform X1 [K09355]
cebpb (133401694): CCAAT/enhancer-binding protein beta [K10048]
ch25hl3 (133399575): cholesterol 25-hydroxylase [K10223; EC 1.14.99.38]
ch25hl1.1 (133402776): cholesterol 25-hydroxylase-like protein 1, member 1 [K10223; EC 1.14.99.38]
sirt1 (133410209): NAD-dependent protein deacetylase sirtuin-1 [K11411; EC 2.3.1.286]
ptgs2b (133406766): prostaglandin G/H synthase 2 [K11987; EC 1.14.99.1]
elmo1 (133395757): engulfment and cell motility protein 1 [K12366]
si:ch211-195b13.1 (133395970): STKc_SGK domain-containing protein isoform X1 [K13302; EC 2.7.11.1]
sgk1 (133416757): serine/threonine-protein kinase Sgk1 isoform X1 [K13302; EC 2.7.11.1]
tgfb1a (133405086): transforming growth factor, beta 1a [K13375]
dock1 (133395310): dedicator of cytokinesis protein 1 [K13708]
atp8a2 (133396852): phospholipid-transporting ATPase IB isoform X1 [K14802; EC 7.6.2.1]
atp8a1 (133408176): phospholipid-transporting ATPase IA isoform X1 [K14802; EC 7.6.2.1]
pla2g6 (133404550): 85/88 kDa calcium-independent phospholipase A2 isoform X1 [K16343; EC 3.1.1.4]
133412608: thrombospondin-1-like [K16857]
thbs1b (133416964): thrombospondin-1 [K16857]
133399172: lactadherin [K17253]
mfge8b (133403192): lactadherin [K17253]
133409042: nuclear factor of activated T-cells, cytoplasmic 2 [K17332]
nfatc2a (133413115): nuclear factor of activated T-cells, cytoplasmic 2 isoform X1 [K17332]
nfatc3a (133397202): nuclear factor of activated T-cells, cytoplasmic 3 [K17333]
nfatc4 (133412114): nuclear factor of activated T-cells, cytoplasmic 4 [K17334]
dnmt3ab (133412471): DNA (cytosine-5)-methyltransferase 3A isoform X1 [K17398; EC 2.1.1.37]
dnmt3aa (133416712): DNA (cytosine-5-)-methyltransferase 3 alpha a isoform X1 [K17398; EC 2.1.1.37]
stab1 (133408228): stabilin-1 [K19020]
ano5b (133399190): anoctamin-5 [K19480]
ano5a (133402396): anoctamin-5 [K19480]
ano3 (133402395): anoctamin-3 [K19498]
ano6 (133397129): anoctamin-6 [K19500]
ano7 (133405219): anoctamin-7 [K19501]
133402399: anoctamin-9 [K19503]
tgfbrap1 (133399087): transforming growth factor-beta receptor-associated protein 1 homolog [K20177]
vps8 (133409895): vacuolar protein sorting-associated protein 8 homolog isoform X1 [K20178]
vps11 (133415691): vacuolar protein sorting-associated protein 11 homolog isoform X1 [K20179]
vps16 (133410763): vacuolar protein sorting-associated protein 16 homolog [K20180]
vps18 (133417261): vacuolar protein sorting-associated protein 18 homolog [K20181]
vps33a (133399718): vacuolar protein sorting-associated protein 33A [K20182]
vps39 (133413094): vam6/Vps39-like protein isoform X1 [K20183]
vps41 (133396649): vacuolar protein sorting-associated protein 41 homolog isoform X1 [K20184]
133404739: PTB domain-containing engulfment adapter protein 1-like [K23285]
133411046: PTB domain-containing engulfment adapter protein 1 isoform X1 [K23285]
slc66a1 (133399789): lysosomal amino acid transporter 1 homolog isoform X1 [K23678]
133405186: lysosomal amino acid transporter 1 homolog [K23678]
133395806: multiple epidermal growth factor-like domains protein 11 isoform X1 [K24068]
megf11 (133402789): multiple epidermal growth factor-like domains protein 11 [K24068]
megf10 (133414260): multiple epidermal growth factor-like domains protein 10 isoform X1 [K24068]
scarf1 (133404888): LOW QUALITY PROTEIN: scavenger receptor class F member 1 [K24318]
133401637: XK-related protein 4/6/7 [K26811]
xkr6a (133410201): XK-related protein 4/6/7 [K26811]
xkr4 (133411519): XK-related protein 4/6/7 [K26811]
133414187: XK-related protein 4/6/7 [K26811]
xkr6b (133416882): XK-related protein 4/6/7 [K26811]
xkr9 (133396611): XK-related protein 9 [K26814]
atp11b (133406841): phospholipid-transporting ATPase IF [K26934; EC 7.6.2.1]
atp11c (133407321): phospholipid-transporting ATPase 11C isoform X1 [K26934; EC 7.6.2.1]
atp11a (133410875): phospholipid-transporting ATPase IH isoform X1 [K26934; EC 7.6.2.1]
133411108: phospholipid-transporting ATPase IH-like isoform X1 [K26934; EC 7.6.2.1]
cdc50c (133410518): cell cycle control protein 50 [K26935]
tmem30b (133412617): cell cycle control protein 50 [K26935]
133413081: cell cycle control protein 50 [K26935]

The pathway described above: Efferocytosis - Phycodurus eques (leafy seadragon)
KEGG pathway pee04148
Class: Cellular Processes > Transport and catabolism
